A KEGG organism pathway
Organism: Pteropus alecto (black flying fox) (Eukaryotes > Animals > Mammals > Chiroptera)
Genes are placed on KEGG's reference pathway by orthology. The organism may not use every step.

[Interactions and regulation (reference wiring, genes placed by orthology)]
TNF induces expression of VCAM1, SELE and ICAM1.
FASLG activates FAS by binding.
TLR9 activates MYD88.
THOP1 inhibits KNG1.
IFNG induces expression of ICAM1 and IDO2/IDO1.
F2RL1 activates 102877919 [GNAQ].
102877919 [GNAQ] indirectly activates PLCB3 group (PLCB3, PLCB4, PLCB1, PLCB2).
PLCB3 group indirectly activates PRKCA/PRKCB/PRKCG via Calcium cation.

[Genes]
IDO2 (102878670): LOW QUALITY PROTEIN: indoleamine 2,3-dioxygenase 2 [K00463; EC 1.13.11.52]
IDO1 (102896453): indoleamine 2,3-dioxygenase 1 isoform X1 [K00463; EC 1.13.11.52]
THOP1 (102886786): thimet oligopeptidase isoform X1 [K01392; EC 3.4.24.15]
PRKCA (102887078): protein kinase C alpha type [K02677; EC 2.7.11.13]
TNF (102887632): tumor necrosis factor [K03156]
KNG1 (102885643): kininogen-1 isoform X1 [K03898]
F2RL1 (102892595): proteinase-activated receptor 2 isoform X2 [K04234]
FASLG (102883204): tumor necrosis factor ligand superfamily member 6 [K04389]
FAS (102879561): tumor necrosis factor receptor superfamily member 6 isoform X5 [K04390]
IL1B (102893238): interleukin-1 beta [K04519]
102877919: guanine nucleotide-binding protein G(q) subunit alpha [K04634]
IFNG (102882436): interferon gamma precursor [K04687]
MYD88 (102890488): myeloid differentiation primary response protein MyD88 [K04729]
IL6 (102895746): interleukin-6 [K05405]
IL12A (102887571): interleukin-12 subunit alpha [K05406]
IL12B (102884214): interleukin-12 subunit beta [K05425]
IL10 (102887289): interleukin-10 [K05443]
IL18 (102885001): interleukin-18 [K05482]
PLCB3 (102879238): 1-phosphatidylinositol 4,5-bisphosphate phosphodiesterase beta-3 [K05858; EC 3.1.4.11]
PLCB4 (102885207): 1-phosphatidylinositol 4,5-bisphosphate phosphodiesterase beta-4 isoform X1 [K05858; EC 3.1.4.11]
PLCB1 (102885781): 1-phosphatidylinositol 4,5-bisphosphate phosphodiesterase beta-1 [K05858; EC 3.1.4.11]
PLCB2 (102885953): 1-phosphatidylinositol 4,5-bisphosphate phosphodiesterase beta-2 [K05858; EC 3.1.4.11]
LAMA4 (102877962): laminin subunit alpha-4 [K06241]
ICAM1 (102897326): intercellular adhesion molecule 1 [K06490]
SELE (102887233): E-selectin [K06494]
VCAM1 (102883248): vascular cell adhesion protein 1 [K06527]
102892050: immunoglobulin heavy chain [K06856]
APOA1 (102879912): apolipoprotein A-I [K08757]
TLR9 (102886148): toll-like receptor 9 precursor [K10161]
NPPA (102881128): natriuretic peptides A [K12334]
102880941: hemoglobin subunit alpha isoform X1 [K13822]
102897400: hemoglobin subunit alpha-like [K13822]
102898767: hemoglobin subunit beta [K13823]
PRKCB (102880663): protein kinase C beta type [K19662; EC 2.7.11.13]
PRKCG (102888961): protein kinase C gamma type [K19663; EC 2.7.11.13]

Name of this pathway: African trypanosomiasis - Pteropus alecto (black flying fox)
KEGG pathway pale05143
Class: Human Diseases > Infectious disease: parasitic
